Phosphatidylinositol signaling system - Macadamia integrifolia (macadamia nut)
KEGG pathway ming04070
Organism: Macadamia integrifolia (macadamia nut) (Eukaryotes > Plants > Eudicots > Protea family)
The steps and any description are KEGG's general ones. This genome's genes are matched to them by orthology.
Class: Environmental Information Processing > Signal transduction

Reactions
* 1-Phosphatidyl-D-myo-inositol => 1-Phosphatidyl-1D-myo-inositol 4-phosphate. ATP + 1-Phosphatidyl-D-myo-inositol <=> ADP + 1-Phosphatidyl-1D-myo-inositol 4-phosphate (R03361, EC 2.7.1.67). Catalysed by phosphatidylinositol 4-kinase A: 122077356, 122078700; phosphatidylinositol 4-kinase B: 122071837, 122073217.
* 1-Phosphatidyl-1D-myo-inositol 4-phosphate => 1-Phosphatidyl-D-myo-inositol 4,5-bisphosphate. ATP + 1-Phosphatidyl-1D-myo-inositol 4-phosphate <=> ADP + 1-Phosphatidyl-D-myo-inositol 4,5-bisphosphate (R03469, EC 2.7.1.68). Catalysed by 1-phosphatidylinositol-4-phosphate 5-kinase: 122061328, 122070774, 122072109, 122077183, 122081891, 122083997, 122088584.
* 1-Phosphatidyl-1D-myo-inositol 3-phosphate => 1-Phosphatidyl-D-myo-inositol. 1-Phosphatidyl-1D-myo-inositol 3-phosphate + H2O <=> 1-Phosphatidyl-D-myo-inositol + Orthophosphate (R03363, EC 3.1.3.67). Catalysed by phosphatidylinositol-3,4,5-trisphosphate 3-phosphatase and dual-specificity protein phosphatase PTEN: 122074464, 122078172, 122084394.
* 1-Phosphatidyl-D-myo-inositol => 1-Phosphatidyl-1D-myo-inositol 3-phosphate. ATP + 1-Phosphatidyl-D-myo-inositol <=> ADP + 1-Phosphatidyl-1D-myo-inositol 3-phosphate (R03362, EC 2.7.1.137). Catalysed by phosphatidylinositol 3-kinase: 122077036.
* 1-Phosphatidyl-1D-myo-inositol 3-phosphate => 1-Phosphatidyl-1D-myo-inositol 3,5-bisphosphate. ATP + 1-Phosphatidyl-1D-myo-inositol 3-phosphate <=> ADP + 1-Phosphatidyl-1D-myo-inositol 3,5-bisphosphate (R05802, EC 2.7.1.150). Catalysed by 1-phosphatidylinositol-3-phosphate 5-kinase: 122064084, 122078189, 122080202, 122082541, 122083747, 122084162, 122086367.
* 1-Phosphatidyl-1D-myo-inositol 3,5-bisphosphate => 1-Phosphatidyl-1D-myo-inositol 5-phosphate. 1-Phosphatidyl-1D-myo-inositol 3,5-bisphosphate + H2O <=> 1-Phosphatidyl-1D-myo-inositol 5-phosphate + Orthophosphate (R10928, EC 3.1.3.95). Catalysed by myotubularin-related protein 1/2: 122087901.
* Phosphatidylinositol-3,4,5-trisphosphate => 1-Phosphatidyl-D-myo-inositol 4,5-bisphosphate. Phosphatidylinositol-3,4,5-trisphosphate + H2O <=> 1-Phosphatidyl-D-myo-inositol 4,5-bisphosphate + Orthophosphate (R04513, EC 3.1.3.67). Catalysed by phosphatidylinositol-3,4,5-trisphosphate 3-phosphatase and dual-specificity protein phosphatase PTEN: 122074464, 122078172, 122084394.
* 1-Phosphatidyl-1D-myo-inositol 4-phosphate => 1-Phosphatidyl-D-myo-inositol. 1-Phosphatidyl-1D-myo-inositol 4-phosphate + H2O <=> 1-Phosphatidyl-D-myo-inositol + Orthophosphate (R11680, EC 3.1.3.-). Catalysed by phosphatidylinositol 4-phosphatase: 122064985, 122085056, 122090030.
* 1-Phosphatidyl-D-myo-inositol => 1-Phosphatidyl-1D-myo-inositol 5-phosphate. ATP + 1-Phosphatidyl-D-myo-inositol <=> ADP + 1-Phosphatidyl-1D-myo-inositol 5-phosphate (R10951, EC 2.7.1.150). Catalysed by 1-phosphatidylinositol-3-phosphate 5-kinase: 122064084, 122078189, 122080202, 122082541, 122083747, 122084162, 122086367.

Other genes on the map
* 122057262: phosphoinositide phospholipase
